2219225.11 (emmamglass/ProbioticsAndWomensHealth): Pantothenate and CoA biosynthesis
Organism: Pseudomonas asiatica
15 reactions and 21 genes.
The model file names no subsystems; reactions are grouped by the subsystem or pathway that their identifiers have in BiGG, VMH, KEGG or MetaCyc, so a group may be only a fragment of its pathway.
The model names genes by KEGG entries, such as ppu:PP_4679. These are probably homologs, not this organism's own genes.

reaction | equation | compartment | EC | gene rule | PMID
rxn33164_c: Acetolactate Synthase | 2 Pyruvate + H+ -> ALCTT + CO2 | cytosol | 2.2.1.6 | ppu:PP_4679 or ppuh:B479_22735 or ppt:PPS_2642 or ppuh:B479_21415 or rub:GBA63_11955 or ppuh:B479_20555 | -
rxn33637_c: 2,3-Dihydroxy-3-Methylbutanoate:Nadp+ Oxidoreductase (Isomerizing) | NADPH + H+ + ALCTT <-> NADP + 2,3-Dihydroxy-isovalerate | cytosol | 1.1.1.86 | ppt:PPS_4521 | -
rxn32553_c: 2,3-Dihydroxy-3-methylbutanoate hydro-lyase | 2,3-Dihydroxy-isovalerate -> H2O + 3-Methyl-2-oxobutanoate | cytosol | 4.2.1.9 | ppuh:B479_25115 | -
rxn30578_c: 3-CH3-2-OXOBUTANOATE-OH-CH3-XFER-RXN | H2O + 3-Methyl-2-oxobutanoate + 5-10-Methylenetetrahydrofolate <-> 2-Dehydropantoate + Tetrahydrofolate | cytosol | 2.1.2.11 | ppuh:B479_22835 | -
rxn37906_c: (R)-Pantoate:NADP+ 2-oxidoreductase | NADP + Pantoate <-> NADPH + H+ + 2-Dehydropantoate | cytosol | 1.1.1.169 | ppuh:B479_11840 or ppuh:B479_09440 or ppuh:B479_21840 | -
rxn02128_c: ATP:pantothenate 4'-phosphotransferase | Pantetheine + ATP <-> Phosphopantetheine + ADP + H+ | cytosol | 2.7.1.33, 2.7.1.34 | ppuh:B479_02670 | -
rxn06022_c: [Acyl-carrier-protein] 4'-pantetheine-phosphohydrolase | H2O + ACP <-> apo-ACP + 2 H+ + Phosphopantetheine | cytosol | 3.1.4.14 | ppuh:B479_21660 | -
rxn02176_c: Dephospho-CoA nucleotidohydrolase | H2O + Dephospho-CoA <-> AMP + 2 H+ + Phosphopantetheine | cytosol | 3.6.1.9 | ppuh:B479_06325 | -
rxn32643_c: Pantetheine-Phosphate Adenylyltransferase | ATP + Phosphopantetheine -> PPi + Dephospho-CoA | cytosol | 2.7.7.3 | ppx:T1E_4684 | -
rxn33067_c: Dephospho-Coa Kinase | ATP + Dephospho-CoA -> ADP + CoA + H+ | cytosol | 2.7.1.24 | ppuh:B479_03645 or ntt:TAO_1727 | -
rxn06023_c: CoA:apo-[acyl-carrier-protein] pantetheinephosphotransferase | apo-ACP + CoA <-> Adenosine 3-5-bisphosphate + ACP | cytosol | 2.7.8.-, 2.7.8.7 | nci:NCTC10296_00707 or ahm:TL08_17625 | -
rxn12510_c: ATP:pantothenate 4'-phosphotransferase | ATP + PAN <-> ADP + H+ + 4-phosphopantothenate | cytosol | 2.7.1.33 | ppuh:B479_02670 | -
rxn09177_c: (R)-4'-Phosphopantothenate:L-Cysteine Ligase | 4-phosphopantothenate + CTP + L-Cysteine -> PPi + CMP + 2 H+ + (R)-4'-Phosphopantothenoyl-L-cysteine | cytosol | 6.3.2.5 | ppx:T1E_4702 | -
rxn02341_c: N-[(R)-4'-Phosphopantothenoyl]-L-cysteine carboxy-lyase | (R)-4'-Phosphopantothenoyl-L-cysteine + H+ -> Phosphopantetheine + CO2 | cytosol | 4.1.1.36 | ppx:T1E_4702 | -
rxn03047_c: ATP:pantothenate 4'-phosphotransferase | N-Pantothenoylcysteine + ATP <-> ADP + H+ + (R)-4'-Phosphopantothenoyl-L-cysteine | cytosol | 2.7.1.33 | ppuh:B479_02670 | -